# Protein biosynthesis > organelle machinery > plastidial ribosome > large ribosomal subunit proteome > component psRPL1

Organism: Lolium perenne
Source: MapMan bin assignment (PLAZA 5.0)

Genes assigned to this bin (1):
- V3.Lp_chr1_0G13318

Identifier: 17.7.2.1.1
Parent bin: Protein biosynthesis > organelle machinery > plastidial ribosome > large ribosomal subunit proteome
